MapMan bin: Secondary metabolism > terpenoids > cycloartenol biosynthesis > squalene synthase
Species: Lotus japonicus
Database: MapMan bin assignment (MapMan store resource 543)
Identifier: 9.1.5.1
Parent bin: Secondary metabolism > terpenoids > cycloartenol biosynthesis

Genes assigned to this bin (1):
- lotjagi3g1v0513800
